A KEGG organism pathway
Organism: Littorina saxatilis (Eukaryotes > Animals > other Protostomes > Mollusks)
Projected from a reference pathway through KEGG orthologs, so not all of it need apply to this organism.
Only part of this genome's gene assignments is listed here.

[Reactions]
* (Glc)3 (GlcNAc)2 (Man)9 (PP-Dol)1 + Protein asparagine => Dolichyl diphosphate + (Glc)3 (GlcNAc)2 (Man)9 (Asn)1. Protein asparagine + G00008 <=> Dolichyl diphosphate + G00009 (R05976, EC 2.4.99.18). Catalysed by dolichyl-diphosphooligosaccharide---protein glycosyltransferase subunit 1 (ribophorin I): 138964969; dolichyl-diphosphooligosaccharide---protein glycosyltransferase subunit 2 (ribophorin II): 138980684; dolichyl-diphosphooligosaccharide---protein glycosyltransferase subunit DDOST/WBP1: 138979022; dolichyl-diphosphooligosaccharide---protein glycosyltransferase subunit MAGT1/TUSC3: 138969408; oligosaccharyltransferase complex subunit OSTC: 138948664; dolichyl-diphosphooligosaccharide--protein glycosyltransferase subunit KCP2: 138983232.
* (GlcNAc)2 (Man)9 (Asn)1 => (GlcNAc)2 (Man)8 (Asn)1. H2O + G00011 <=> D-Mannose + G10694 (R06722, EC 3.2.1.209). Catalysed by endoplasmic reticulum Man9GlcNAc2 1,2-alpha-mannosidase: 138949362.
* (GlcNAc)2 (Man)8 (Asn)1 => (GlcNAc)2 (Man)5 (Asn)1. G10694 + 3 H2O <=> G00012 + 3 D-Mannose (R12479, EC 3.2.1.113). Catalysed by mannosyl-oligosaccharide alpha-1,2-mannosidase: 138961868.
* (GlcNAc)2 (Man)5 (Asn)1 => (GlcNAc)3 (Man)5 (Asn)1. UDP-N-acetyl-D-glucosamine + G00012 <=> UDP + G00013 (R05983, EC 2.4.1.101). Catalysed by alpha-1,3-mannosyl-glycoprotein beta-1,2-N-acetylglucosaminyltransferase: 138949795, 138950592.
* (GlcNAc)3 (Man)5 (Asn)1 => (GlcNAc)3 (Man)3 (Asn)1. G00013 + 2 H2O <=> G00014 + 2 alpha-D-Mannose (R05984, EC 3.2.1.114). Catalysed by alpha-mannosidase II: 138950477.
* (GlcNAc)3 (Man)3 (Asn)1 => (GlcNAc)4 (Man)3 (Asn)1. UDP-N-acetyl-D-glucosamine + G00014 <=> UDP + G00015 (R05985, EC 2.4.1.143). Catalysed by alpha-1,6-mannosyl-glycoprotein beta-1,2-N-acetylglucosaminyltransferase: 138982839.
* (GlcNAc)4 (Man)3 (Asn)1 => Core fucose. GDP-L-fucose + G00015 <=> GDP + Core fucose (R05988, EC 2.4.1.68). Catalysed by glycoprotein 6-alpha-L-fucosyltransferase: 138953094.
* Core fucose => (Gal)2 (GlcNAc)4 (LFuc)1 (Man)3 (Asn)1. 2 UDP-D-galactose + Core fucose <=> 2 UDP + G00017 (R05989, EC 2.4.1.38). Catalysed by beta-1,4-galactosyltransferase 2: 138950666.
* (GlcNAc)4 (Man)3 (Asn)1 => (GlcNAc)4 (Man)3 (Xyl)1 (Asn)1. UDP-D-xylose + G00015 <=> UDP + G00179 (R06016, EC 2.4.2.38). Catalysed by glycoprotein 2-beta-D-xylosyltransferase: 138963967.
* (GlcNAc)4 (Man)3 (Xyl)1 (Asn)1 => (GlcNAc)4 (LFuc)1 (Man)3 (Xyl)1 (Asn)1. GDP-L-fucose + G00179 <=> GDP + G13056 (R09318, EC 2.4.1.214). Catalysed by glycoprotein 3-alpha-L-fucosyltransferase: 138955440, 138960822, 138962121, 138974294, 138975602, 138978042.
* (GlcNAc)3 (Man)3 (Asn)1 => (GlcNAc)3 (LFuc)1 (Man)3 (Asn)1. GDP-L-fucose + G00014 <=> GDP + G10770 (R09319, EC 2.4.1.68). Catalysed by glycoprotein 6-alpha-L-fucosyltransferase: 138953094.
* (Gal)1 (GlcNAc)3 (LFuc)1 (Man)3 (Asn)1 => (Gal)1 (GlcNAc)2 (LFuc)1 (Man)3 (Asn)1. G13057 + H2O <=> N-Acetyl-D-glucosamine + G13058 (R09323, EC 3.2.1.52). Catalysed by hexosaminidase: 138982222.
* (GlcNAc)3 (LFuc)1 (Man)3 (Asn)1 => (GlcNAc)3 (LFuc)2 (Man)3. GDP-L-fucose + G10770 <=> GDP + G05477 (R11318, EC 2.4.1.214). Catalysed by glycoprotein 3-alpha-L-fucosyltransferase: 138955440, 138960822, 138962121, 138974294, 138975602, 138978042.
* UDP-N-acetyl-D-glucosamine + N-Acetyl-D-glucosaminyldiphosphodolichol <=> UDP + N,N'-Chitobiosyldiphosphodolichol (R05970, EC 2.4.1.141). Catalysed by beta-1,4-N-acetylglucosaminyltransferase: 138950953; beta-1,4-N-acetylglucosaminyltransferase: 138966896.
* GDP-D-mannose + N,N'-Chitobiosyldiphosphodolichol <=> GDP + G00003 (R05972, EC 2.4.1.142). Catalysed by beta-1,4-mannosyltransferase: 138957821.
* GDP-D-mannose + G00003 <=> GDP + G00004 (R05973, EC 2.4.1.132). Catalysed by alpha-1,3/alpha-1,6-mannosyltransferase: 138967446.
* UDP-N-acetyl-D-glucosamine + G00015 <=> UDP + G00020 (R05987, EC 2.4.1.145). Catalysed by alpha-1,3-mannosylglycoprotein beta-1,4-N-acetylglucosaminyltransferase A/B: 138969477.
* G00005 + GDP-D-mannose <=> G10526 + GDP (R06127, EC 2.4.1.131). Catalysed by alpha-1,2-mannosyltransferase: 138969206.
* G10526 + GDP-D-mannose <=> G00006 + GDP (R06128, EC 2.4.1.131). Catalysed by alpha-1,2-mannosyltransferase: 138969206.
* GDP-D-mannose + G00004 <=> GDP + G00005 (R06238, EC 2.4.1.257). Catalysed by alpha-1,3/alpha-1,6-mannosyltransferase: 138967446.
* Dolichyl phosphate D-mannose + G00006 <=> Dolichyl phosphate + G10595 (R06258, EC 2.4.1.258). Catalysed by alpha-1,3-mannosyltransferase: 138978446.
* Dolichyl phosphate D-mannose + G10596 <=> Dolichyl phosphate + G10597 (R06260, EC 2.4.1.260). Catalysed by alpha-1,6-mannosyltransferase: 138958952.
* Dolichyl phosphate D-mannose + G10597 <=> Dolichyl phosphate + G00007 (R06261, EC 2.4.1.261). Catalysed by alpha-1,2-mannosyltransferase: 138983727.

[Interactions and regulation (reference wiring, genes placed by orthology)]
* 138949362 [MAN1B] is linked to 138961868 [MAN1A_C] (relation type not given).
* 138961868 [MAN1A_C] is linked to 138949795 [MGAT1]/138950592 [MGAT1] (relation type not given).
* 138949795 [MGAT1]/138950592 [MGAT1] is linked to 138950477 [MAN2] (relation type not given).
* 138950477 [MAN2] is linked to 138982839 [MGAT2] (relation type not given).
* 138982839 [MGAT2] is linked to 138963967 [XYLT] (relation type not given).
* 138963967 [XYLT] is linked to 138955440 [glycoprotein 3-alpha-L-fucosyltransferase] group (138955440 [glycoprotein 3-alpha-L-fucosyltransferase], 138960822 [glycoprotein 3-alpha-L-fucosyltransferase], 138962121 [glycoprotein 3-alpha-L-fucosyltransferase], 138974294 [glycoprotein 3-alpha-L-fucosyltransferase], 138975602 [glycoprotein 3-alpha-L-fucosyltransferase], 138978042 [glycoprotein 3-alpha-L-fucosyltransferase]) (relation type not given).

This pathway is Various types of N-glycan biosynthesis - Littorina saxatilis.
KEGG pathway lsax00513
Class: Metabolism > Glycan biosynthesis and metabolism
